Carotenoid biosynthesis

Organism: Vigna radiata
Source: Plant Reactome R-VRA-1119449; GO: carotenoid biosynthetic process (GO:0016117)

Inferred computationally, by protein orthology, from the curated rice pathway; names of forms and residue numbers follow that pathway's proteins.

Parent pathway: Secondary metabolism

Steps, following the curated links (steps without a link are placed after those that make their inputs):

1. Carotene 7,8-desaturase
Inputs: O2 + hydrogen donor + neurosporene
Outputs: hydrogen acceptor + trans-lycopene + H2O
Location: plastid stroma
Enzyme or catalyst: LOC106772487, 9,9'-di-cis-zeta-carotene desaturase activity (EC 1.3.5.6)
Where:
  trans-lycopene = lycopene
Leads to: step 2

2. trans-lycopene->gamma-carotene
Inputs: trans-lycopene
Outputs: gamma-carotene
Location: plastid stroma
Enzyme or catalyst: LOC106752577
Leads to: step 3

3. gamma-carotene->beta-carotene
Inputs: gamma-carotene
Outputs: beta-carotene
Location: plastid stroma
Enzyme or catalyst: LOC106752577

4. zeaxanthin+NAD(P)H+H++O2->antheraxanthin+NAD(P)++H2O
Inputs: zeaxanthin + NAD(P)H + O2 + H+
Outputs: antheraxanthin + NAD(P)+ + H2O
Location: plastid stroma
Where:
  NAD(P)H = any of NADH, NADPH
  NAD(P)+ = any of NAD+, NADP+
Leads to: step 5

5. antheraxanthin+NAD(P)H+H++O2->violaxanthin+NAD(P)++H2O
Inputs: antheraxanthin + NAD(P)H + O2 + H+
Outputs: violaxanthin + NAD(P)+ + H2O
Location: plastid stroma
Enzyme or catalyst: Homologues of zeaxanthin epoxidase (LOC_OS04G37619.1), zeaxanthin epoxidase activity (EC 1.14.15.21)
Where:
  violaxanthin = all-trans-violaxanthin
  Homologues of zeaxanthin epoxidase (LOC_OS04G37619.1) = any of LOC106776942, LOC106768400
Leads to: step 6

6. violaxanthin+L-ascorbate->antheraxanthin+L-dehydro-ascorbate+H2O
Inputs: violaxanthin + L-ascorbate
Outputs: antheraxanthin + L-dehydro-ascorbate + H2O
Location: plastid stroma
Enzyme or catalyst: LOC106770449 [cytosol], violaxanthin de-epoxidase activity (EC 1.23.5.1)
Leads to: step 5

7. Geranylgeranyl-diphosphate geranylgeranyltransferase
Inputs: 2 geranylgeranyl diphosphate
Outputs: prephytoene diphosphate + PPi
Location: plastid stroma
Enzyme or catalyst: LOC106765025, 15-cis-phytoene synthase activity
Where:
  geranylgeranyl diphosphate = 2-trans,6-trans,10-trans-geranylgeranyl diphosphate
  prephytoene diphosphate = (1R,2R,3R)-prephytoene diphosphate
Leads to: step 8

8. prephytoene diphosphate->phytoene+diphosphate
Inputs: prephytoene diphosphate
Outputs: phytoene + PPi
Location: plastid stroma
Enzyme or catalyst: LOC106765025, 15-cis-phytoene synthase activity
Where:
  phytoene = all-trans-phytoene

9. delta-carotene->alpha-carotene
Inputs: delta-carotene
Outputs: alpha-carotene
Location: plastid stroma
Enzyme or catalyst: LOC106752577

10. zeinoxanthin+NADPH+O2->lutein+NADP++H2O
Inputs: zeinoxanthin + O2 + NADPH
Outputs: lutein + H2O + NADP+
Location: plastid stroma
Enzyme or catalyst: LOC106772401

Participating genes (7): LOC106752577, LOC106765025, LOC106768400, LOC106770449, LOC106772401, LOC106772487, LOC106776942